# Vitamin B6 metabolism - Aliiglaciecola sp. LCG003
KEGG pathway alii00750
Organism: Aliiglaciecola sp. LCG003 (Prokaryotes > Bacteria > other Gammaproteobacteria > Aliiglaciecola)
Genes are placed on KEGG's reference pathway by orthology. The organism may not use every step.
Class: Metabolism > Metabolism of cofactors and vitamins

Pyridoxal phosphate biosynthesis, erythrose-4P => pyridoxal-P (module M00124, complete in this genome):
1) D-Erythrose 4-phosphate <=> 4-Phospho-D-erythronate. D-Erythrose 4-phosphate + NAD+ + H2O <=> 4-Phospho-D-erythronate + NADH + H+ (R01825, EC 1.2.1.72). Catalysed by D-erythrose 4-phosphate dehydrogenase: epd (QR722_15050).
2) 4-Phospho-D-erythronate <=> 2-Oxo-3-hydroxy-4-phosphobutanoate. 4-Phospho-D-erythronate + NAD+ <=> 2-Oxo-3-hydroxy-4-phosphobutanoate + NADH + H+ (R04210, EC 1.1.1.290). Catalysed by erythronate-4-phosphate dehydrogenase: QR722_13205.
3) 2-Oxo-3-hydroxy-4-phosphobutanoate <=> O-Phospho-4-hydroxy-L-threonine. O-Phospho-4-hydroxy-L-threonine + 2-Oxoglutarate <=> 2-Oxo-3-hydroxy-4-phosphobutanoate + L-Glutamate (R05085, EC 2.6.1.52). Catalysed by phosphoserine aminotransferase: serC (QR722_09060).
4) O-Phospho-4-hydroxy-L-threonine => 2-Amino-3-oxo-4-phosphonooxybutyrate. O-Phospho-4-hydroxy-L-threonine + NAD+ <=> 2-Amino-3-oxo-4-phosphonooxybutyrate + NADH + H+ (R05681, EC 1.1.1.262). Catalysed by 4-hydroxythreonine-4-phosphate dehydrogenase: pdxA (QR722_03900).
5) 2-Amino-3-oxo-4-phosphonooxybutyrate => 3-Amino-2-oxopropyl phosphate. 2-Amino-3-oxo-4-phosphonooxybutyrate <=> 3-Amino-2-oxopropyl phosphate + CO2 (R07406, EC 1.1.1.262). Catalysed by 4-hydroxythreonine-4-phosphate dehydrogenase: pdxA.
6) 3-Amino-2-oxopropyl phosphate => Pyridoxine phosphate. 3-Amino-2-oxopropyl phosphate + 1-Deoxy-D-xylulose 5-phosphate <=> Pyridoxine phosphate + Orthophosphate + 2 H2O (R05838, EC 2.6.99.2). Catalysed by pyridoxine 5-phosphate synthase: pdxJ (QR722_15425).
7) Pyridoxine phosphate => Pyridoxal phosphate. Pyridoxine phosphate + Oxygen <=> Hydrogen peroxide + Pyridoxal phosphate (R00278, EC 1.4.3.5). Catalysed by pyridoxamine 5'-phosphate oxidase: QR722_02355, pdxH (QR722_05495).

Further reactions:
* O-Phospho-4-hydroxy-L-threonine => 4-Hydroxy-L-threonine. O-Phospho-4-hydroxy-L-threonine + H2O <=> 4-Hydroxy-L-threonine + Orthophosphate (R05086, EC 4.2.3.1). Catalysed by threonine synthase: thrC (QR722_15220).
* Pyridoxine <=> Pyridoxal. Pyridoxine + Oxygen <=> Pyridoxal + Hydrogen peroxide (R01711, EC 1.4.3.5). Catalysed by pyridoxamine 5'-phosphate oxidase: QR722_02355, pdxH.
* Pyridoxamine phosphate => Pyridoxal phosphate. Pyridoxamine phosphate + H2O + Oxygen <=> Pyridoxal phosphate + Ammonia + Hydrogen peroxide (R00277, EC 1.4.3.5). Catalysed by pyridoxamine 5'-phosphate oxidase: QR722_02355, pdxH.
* Pyridoxamine <=> Pyridoxal. Pyridoxamine + H2O + Oxygen <=> Pyridoxal + Ammonia + Hydrogen peroxide (R01710, EC 1.4.3.5). Catalysed by pyridoxamine 5'-phosphate oxidase: QR722_02355, pdxH.

Compounds on the reference map, across all species:
Pyridoxal phosphate; L-Glutamine; D-Ribose 5-phosphate; D-Glyceraldehyde 3-phosphate; Succinate semialdehyde; Pyridoxal; Glycolaldehyde; D-Erythrose 4-phosphate; Pyridoxine; Pyridoxamine; Pyridoxine phosphate; Pyridoxamine phosphate; 4-Pyridoxate; 4-Pyridoxolactone; 2-(Acetamidomethylene)succinate; 3-Hydroxy-2-methylpyridine-5-carboxylate; 4-Phospho-D-erythronate; 2-(Hydroxymethyl)-4-oxobutanoate; 3-Hydroxy-2-methylpyridine-4,5-dicarboxylate; 2-(Hydroxymethyl)-3-(acetamidomethylene)succinate; 3-Hydroxy-4-hydroxymethyl-2-methylpyridine-5-carboxylate; 2-Methyl-3-hydroxy-5-formylpyridine-4-carboxylate; Isopyridoxal; 5-Pyridoxolactone; 2-Oxo-3-hydroxy-4-phosphobutanoate; O-Phospho-4-hydroxy-L-threonine; 4-Hydroxy-L-threonine; 2-Amino-3-oxo-4-phosphonooxybutyrate; 3-Amino-2-oxopropyl phosphate

Modules complete in this genome:
* Pyridoxal phosphate biosynthesis, erythrose-4P => pyridoxal-P (M00124)

Related pathways:
* Glycolysis / Gluconeogenesis; Pentose phosphate pathway; Glyoxylate and dicarboxylate metabolism; Butanoate metabolism; Thiamine metabolism
